Organism: Beta vulgaris subsp. vulgaris
Source: MapMan bin assignment (MapMan store resource 534)

Genes assigned to this bin (1):
- bv8_190970_grny

MapMan bin: Protein biosynthesis > organelle machinery > mitochondrial ribosome biogenesis > small ribosomal subunit proteome > component mS23
Identifier: 17.6.1.3.21
Parent bin: Protein biosynthesis > organelle machinery > mitochondrial ribosome biogenesis > small ribosomal subunit proteome
